N-acetylneuraminate metabolism in Aurantibacter aestuarii

Class: Amino-sugar metabolism. Proteins placed by automatic annotation (unreviewed entries).

Member: N-acylneuraminate cytidylyltransferase (EC 2.7.7.43). Genes: C7H52_12670 (A0A2T1N5H1)
  an N-acylneuraminate + CTP = a CMP-N-acyl-beta-neuraminate + diphosphate [RHEA:11344]
